Teichoic acid biosynthesis in Dethiosulfatibacter aminovorans DSM 17477

Class: Cell wall biogenesis. Proteins placed by automatic annotation (unreviewed entries).

Member: N-acetylglucosaminyldiphosphoundecaprenol N-acetyl-beta-D-mannosaminyltransferase (EC 2.4.1.187). Genes: SAMN02745751_00980 (A0A1M6DNA9)
  UDP-N-acetyl-alpha-D-mannosamine + N-acetyl-alpha-D-glucosaminyl-di-trans,octa-cis-undecaprenyl diphosphate = N-acetyl-beta-D-mannosaminyl-(1->4)-N-acetyl-alpha-D-glucosaminyl di-trans,octa-cis-undecaprenyl diphosphate + UDP + H(+) [RHEA:16053]
